Organism: Solanum lycopersicum
Source: MapMan bin assignment (MapMan store resource 539)

Subgroup 1 (1):
LOC101256980

Subgroup 2 (1):
- LOC101264686 (uncharacterized LOC101264686)

Chaperone (2):
- LOC101250348 (uncharacterized LOC101250348)
- Solyc10g081820

Co-chaperone (1):
- Solyc12g088890

Diphthine methyl ester synthase (1):
- LOC101259434 (probable diphthine methyl ester synthase)

Synthetase (1):
- LOC101245449 (diphthine--ammonia ligase)

Diphthine amidation accessory (2):
- Solyc05g012300
- Solyc05g012320

MapMan bin: Protein biosynthesis > translation elongation > eEF2 mRNA-translocation factor activity > regulatory eEF2 diphthamide-modification
Identifier: 17.4.2.2
Parent bin: Protein biosynthesis > translation elongation > eEF2 mRNA-translocation factor activity
Child terms with annotated genes: Protein biosynthesis > translation elongation > eEF2 mRNA-translocation factor activity > regulatory eEF2 diphthamide-modification > diphthamide biosynthesis protein (DPH1) (1); Protein biosynthesis > translation elongation > eEF2 mRNA-translocation factor activity > regulatory eEF2 diphthamide-modification > diphthamide biosynthesis protein (DPH2) (1); Protein biosynthesis > translation elongation > eEF2 mRNA-translocation factor activity > regulatory eEF2 diphthamide-modification > diphthamide biosynthesis chaperone (DPH3) (2); Protein biosynthesis > translation elongation > eEF2 mRNA-translocation factor activity > regulatory eEF2 diphthamide-modification > diphthamide biosynthesis co-chaperone (DPH4) (1); Protein biosynthesis > translation elongation > eEF2 mRNA-translocation factor activity > regulatory eEF2 diphthamide-modification > diphthine methyl ester synthase (DPH5) (1); Protein biosynthesis > translation elongation > eEF2 mRNA-translocation factor activity > regulatory eEF2 diphthamide-modification > diphthamide synthetase (DPH6) (1); Protein biosynthesis > translation elongation > eEF2 mRNA-translocation factor activity > regulatory eEF2 diphthamide-modification > diphthine amidation accessory protein (DPH7) (2)
